Riboflavin biosynthesis in Ferruginivarius sediminum

Class: Cofactor biosynthesis. Proteins placed by automatic annotation (unreviewed entries).

Sub-pathway: 2-hydroxy-3-oxobutyl phosphate from D-ribulose 5-phosphate
Step 1 of 1: 3,4-dihydroxy-2-butanone-4-phosphate synthase (EC 4.1.99.12). Genes: ribB (DRB17_08915, A0A369TAP6), ribB (DRB17_01005, A0A369TF02)
  D-ribulose 5-phosphate = (2S)-2-hydroxy-3-oxobutyl phosphate + formate + H(+) [RHEA:18457]
Step 1 of 1: 3,4-dihydroxy-2-butanone-4-phosphate synthase (EC 4.1.99.12); GTP cyclohydrolase II (EC 3.5.4.25). Genes: ribA (DRB17_10390, A0A369T981)
  D-ribulose 5-phosphate = (2S)-2-hydroxy-3-oxobutyl phosphate + formate + H(+) [RHEA:18457]
  GTP + 4 H2O = 2,5-diamino-6-hydroxy-4-(5-phosphoribosylamino)-pyrimidine + formate + 2 phosphate + 3 H(+) [RHEA:23704]

Sub-pathway: 5-amino-6-(D-ribitylamino)uracil from GTP
Step 1 of 4: GTP cyclohydrolase II (EC 3.5.4.25). Genes: ribA (DRB17_01980, A0A369TD39)
  GTP + 4 H2O = 2,5-diamino-6-hydroxy-4-(5-phosphoribosylamino)-pyrimidine + formate + 2 phosphate + 3 H(+) [RHEA:23704]
Step 2 of 4: diaminohydroxyphosphoribosylaminopyrimidine deaminase (EC 3.5.4.26); 5-amino-6-(5-phosphoribosylamino)uracil reductase (EC 1.1.1.193). Genes: ribD (DRB17_00995, A0A369TG42)
  2,5-diamino-6-hydroxy-4-(5-phosphoribosylamino)-pyrimidine + H2O + H(+) = 5-amino-6-(5-phospho-D-ribosylamino)uracil + NH4(+) [RHEA:21868]
  5-amino-6-(5-phospho-D-ribitylamino)uracil + NADP(+) = 5-amino-6-(5-phospho-D-ribosylamino)uracil + NADPH + H(+) [RHEA:17845]

Sub-pathway: riboflavin from 2-hydroxy-3-oxobutyl phosphate and 5-amino-6-(D-ribitylamino)uracil
Step 1 of 2: 6,7-dimethyl-8-ribityllumazine synthase (EC 2.5.1.78). Genes: ribH (DRB17_01010, A0A369TGP2)
  (2S)-2-hydroxy-3-oxobutyl phosphate + 5-amino-6-(D-ribitylamino)uracil = 6,7-dimethyl-8-(1-D-ribityl)lumazine + phosphate + 2 H2O + H(+) [RHEA:26152]
